EMBL GEMs Sphingobium yanoikuyae ATCC 51230: Membrane Lipid Metabolism
Organism: Sphingobium yanoikuyae ATCC 51230
54 reactions and 42 genes.
The model file names no subsystems; reactions are grouped by the subsystem or pathway that their identifiers have in BiGG, VMH, KEGG or MetaCyc, so a group may be only a fragment of its pathway.

1. Acyl-CoA dehydrogenase (butanoyl-CoA), EC 1.3.99.3
   Butanoyl-CoA + FAD <-> Crotonoyl-CoA + FADH2  (cytosol)
   Genes: WP_004206973.1 or WP_004208442.1 or WP_004209085.1 or WP_004209441.1 or WP_004209447.1 or WP_004209557.1 or WP_004212343.1 or WP_004212344.1

2. 3-hydroxyacyl-CoA dehydratase (3-hydroxybutanoyl-CoA), EC 4.2.1.55
   (S)-3-Hydroxybutanoyl-CoA <-> Crotonoyl-CoA + H2O  (cytosol)
   Genes: WP_004209037.1 or WP_004209485.1 or WP_004209559.1 or WP_004210213.1 or A6768_RS03045 or WP_004212056.1 or WP_004212092.1 or WP_004212285.1 or WP_004212308.1

3. Acyl-CoA dehydrogenase (hexanoyl-CoA), EC 1.3.99.3
   FAD + Hexanoyl-CoA (n-C6:0CoA) <-> FADH2 + Trans-Hex-2-enoyl-CoA  (cytosol)
   Genes: WP_004206973.1 or WP_004208442.1 or WP_004209085.1 or WP_004209441.1 or WP_004209447.1 or WP_004209557.1 or WP_004212343.1 or WP_004212344.1

4. 3-hydroxyacyl-CoA dehydratase (3-hydroxyhexanoyl-CoA), EC 4.2.1.74
   (S)-3-Hydroxyhexanoyl-CoA <-> H2O + Trans-Hex-2-enoyl-CoA  (cytosol)
   Genes: WP_004209037.1 or WP_004209485.1 or WP_004209559.1 or WP_004210213.1 or A6768_RS03045 or WP_004212056.1 or WP_004212092.1 or WP_004212285.1

5. Acyl-CoA dehydrogenase (octanoyl-CoA), EC 1.3.99.3
   FAD + Octanoyl-CoA (n-C8:0CoA) <-> FADH2 + Trans-Oct-2-enoyl-CoA  (cytosol)
   Genes: WP_004206973.1 or WP_004208442.1 or WP_004209441.1 or WP_004209447.1 or WP_004209557.1 or WP_004212343.1 or WP_004212344.1

6. 3-hydroxyacyl-CoA dehydratase (3-hydroxyoctanoyl-CoA), EC 4.2.1.74
   (S)-3-Hydroxyoctanoyl-CoA <-> H2O + Trans-Oct-2-enoyl-CoA  (cytosol)
   Genes: WP_004209037.1 or WP_004209485.1 or WP_004209559.1 or WP_004210213.1 or A6768_RS03045 or WP_004212056.1 or WP_004212092.1 or WP_004212285.1

7. Acyl-CoA dehydrogenase (dodecanoyl-CoA), EC 1.3.99.3
   Dodecanoyl-CoA (n-C12:0CoA) + FAD -> Trans-Dodec-2-enoyl-CoA + FADH2  (cytosol)
   Genes: WP_004206973.1 or WP_004208442.1 or WP_004209441.1 or WP_004209447.1 or WP_004209557.1 or WP_004212343.1 or WP_004212344.1

8. 3-hydroxyacyl-CoA dehydratase (3-hydroxydodecanoyl-CoA), EC 4.2.1.74
   (S)-3-Hydroxydodecanoyl-CoA <-> Trans-Dodec-2-enoyl-CoA + H2O  (cytosol)
   Genes: WP_004209037.1 or WP_004209485.1 or WP_004209559.1 or WP_004210213.1 or A6768_RS03045 or WP_004212056.1 or WP_004212092.1 or WP_004212285.1

9. Acyl-CoA dehydrogenase (tetradecanoyl-CoA), EC 1.3.99.3
   FAD + Tetradecanoyl-CoA (n-C14:0CoA) <-> FADH2 + Trans-Tetradec-2-enoyl-CoA  (cytosol)
   Genes: WP_004206973.1 or WP_004208442.1 or WP_004209441.1 or WP_004209447.1 or WP_004209557.1 or WP_004212343.1 or WP_004212344.1

10. 3-cis-2-trans-enoyl-CoA isomerase, EC 5.3.3.8
   Tetradecenoyl-CoA (n-C14:1CoA) <-> Trans-Tetradec-2-enoyl-CoA  (cytosol)
   Genes: WP_004209037.1 or WP_004209485.1 or WP_004209559.1 or WP_004210187.1 or WP_004210213.1 or A6768_RS03045 or WP_004212092.1 or WP_004212285.1

11. 3-hydroxyacyl-CoA dehydratase (3-hydroxytetradecanoyl-CoA), EC 4.2.1.74
   (S)-3-Hydroxytetradecanoyl-CoA <-> H2O + Trans-Tetradec-2-enoyl-CoA  (cytosol)
   Genes: WP_004209037.1 or WP_004209485.1 or WP_004209559.1 or WP_004210213.1 or A6768_RS03045 or WP_004212056.1 or WP_004212092.1 or WP_004212285.1

12. Acyl-CoA dehydrogenase (octadecanoyl-CoA)
   FAD + Stearoyl-CoA (n-C18:0CoA) <-> FADH2 + Trans-Octadec-2-enoyl-CoA  (cytosol)
   Genes: WP_004206973.1 or WP_004208442.1 or WP_004209441.1 or WP_004209447.1 or WP_004209557.1 or WP_004212343.1 or WP_004212344.1

13. 3-cis-2-trans-enoyl-CoA isomerase, EC 5.3.3.8
   Octadecenoyl-CoA (n-C18:1CoA) <-> Trans-Octadec-2-enoyl-CoA  (cytosol)
   Genes: WP_004209037.1 or WP_004209485.1 or WP_004209559.1 or WP_004210187.1 or WP_004210213.1 or A6768_RS03045 or WP_004212092.1 or WP_004212285.1

14. 3-hydroxyacyl-CoA dehydratase (3-hydroxyoctadecanoyl-CoA), EC 4.2.1.134
   (S)-3-Hydroxyoctadecanoyl-CoA <-> H2O + Trans-Octadec-2-enoyl-CoA  (cytosol)
   Genes: WP_004209037.1 or WP_004209485.1 or WP_004209559.1 or WP_004210213.1 or A6768_RS03045 or WP_004212092.1 or WP_004212285.1

15. 3-cis-2-trans-enoyl-CoA isomerase, EC 5.3.3.8
   Hexadecenoyl-CoA (n-C16:1CoA) <-> Trans-Hexadec-2-enoyl-CoA  (cytosol)
   Genes: WP_004209037.1 or WP_004209485.1 or WP_004209559.1 or WP_004210187.1 or WP_004210213.1 or A6768_RS03045 or WP_004212092.1 or WP_004212285.1

16. Acyl-CoA dehydrogenase (hexadecanoyl-CoA), EC 1.3.99.3
   FAD + Palmitoyl-CoA (n-C16:0CoA) <-> FADH2 + Trans-Hexadec-2-enoyl-CoA  (cytosol)
   Genes: WP_004206973.1 or WP_004208442.1 or WP_004209441.1 or WP_004209447.1 or WP_004209557.1 or WP_004212343.1 or WP_004212344.1

17. 3-hydroxyacyl-CoA dehydratase (3-hydroxyhexadecanoyl-CoA), EC 4.2.1.74
   (S)-3-Hydroxyhexadecanoyl-CoA <-> H2O + Trans-Hexadec-2-enoyl-CoA  (cytosol)
   Genes: WP_004209037.1 or WP_004209485.1 or WP_004209559.1 or WP_004210213.1 or A6768_RS03045 or WP_004212056.1 or WP_004212092.1 or WP_004212285.1

18. Acetyl-CoA C-acetyltransferase, EC 2.3.1.9
   2 Acetyl-CoA <-> Acetoacetyl-CoA + CoA  (cytosol)
   Genes: WP_004207221.1 or WP_004209089.1 or WP_004212050.1 or WP_004212307.1 or WP_004212333.1 or WP_051156881.1

19. 3-hydroxyacyl-CoA dehydrogenase (acetoacetyl-CoA), EC 1.1.1.35
   Acetoacetyl-CoA + H+ + NADH <-> (S)-3-Hydroxybutanoyl-CoA + NAD+  (cytosol)
   Genes: WP_004207023.1 or WP_004209372.1 or WP_004209559.1

20. 3-hydroxyacyl-CoA dehydrogenase (acetoacetyl-CoA), EC 1.1.1.35
   (S)-3-Hydroxybutanoyl-CoA + NAD+ -> Acetoacetyl-CoA + H+ + NADH  (cytosol)
   Genes: WP_004209087.1 or WP_004209559.1 or WP_004210187.1 or A6768_RS03045 or WP_004212308.1

21. 3-ketoacyl-CoA thiolase, EC 2.3.1.9
   Acetoacetyl-CoA + CoA -> 2 Acetyl-CoA  (cytosol)
   Genes: WP_004209086.1 or WP_004209089.1 or WP_004212321.1

22. Acetyl-CoA C-acyltransferase (butanoyl-CoA) (r), EC 2.3.1.9
   Acetyl-CoA + Butanoyl-CoA <-> 3-Oxohexanoyl-CoA + CoA  (cytosol)
   Genes: WP_004206969.1 or WP_004209089.1 or WP_004212050.1 or WP_004212333.1

23. 3-hydroxyacyl-CoA dehydrogenase (3-oxohexanoyl-CoA), EC 1.1.1.35
   3-Oxohexanoyl-CoA + H+ + NADH <-> (S)-3-Hydroxyhexanoyl-CoA + NAD+  (cytosol)
   Genes: WP_004206971.1 or WP_004207023.1 or WP_004209372.1 or WP_004209559.1

24. 3-hydroxyacyl-CoA dehydrogenase (3-oxohexanoyl-CoA), EC 1.1.1.35
   (S)-3-Hydroxyhexanoyl-CoA + NAD+ -> 3-Oxohexanoyl-CoA + H+ + NADH  (cytosol)
   Genes: WP_004209087.1 or WP_004209559.1 or WP_004210187.1 or A6768_RS03045

25. Acetyl-CoA C-acyltransferase (hexanoyl-CoA) (r), EC 2.3.1.9
   Acetyl-CoA + Hexanoyl-CoA (n-C6:0CoA) <-> 3-Oxooctanoyl-CoA + CoA  (cytosol)
   Genes: WP_004206969.1 or WP_004209089.1 or WP_004212050.1

26. 3-hydroxyacyl-CoA dehydrogenase (3-oxooctanoyl-CoA), EC 1.1.1.35
   3-Oxooctanoyl-CoA + H+ + NADH <-> (S)-3-Hydroxyoctanoyl-CoA + NAD+  (cytosol)
   Genes: WP_004206971.1 or WP_004207023.1 or WP_004209372.1 or WP_004209559.1

27. 3-hydroxyacyl-CoA dehydrogenase (3-oxooctanoyl-CoA), EC 1.1.1.35
   (S)-3-Hydroxyoctanoyl-CoA + NAD+ -> 3-Oxooctanoyl-CoA + H+ + NADH  (cytosol)
   Genes: WP_004209087.1 or WP_004209559.1 or WP_004210187.1 or A6768_RS03045

28. Acetyl-CoA C-acyltransferase (octanoyl-CoA) (r), EC 2.3.1.9
   Acetyl-CoA + Octanoyl-CoA (n-C8:0CoA) <-> 3-Oxodecanoyl-CoA + CoA  (cytosol)
   Genes: WP_004206969.1 or WP_004209089.1 or WP_004212050.1

29. 3-hydroxyacyl-CoA dehydrogenase (3-oxodecanoyl-CoA), EC 1.1.1.35
   3-Oxodecanoyl-CoA + H+ + NADH <-> (S)-3-Hydroxydecanoyl-CoA + NAD+  (cytosol)
   Genes: WP_004206971.1 or WP_004207023.1 or WP_004209372.1 or WP_004209559.1

30. 3-hydroxyacyl-CoA dehydratase (3-hydroxydecanoyl-CoA), EC 4.2.1.74
   (S)-3-Hydroxydecanoyl-CoA <-> Trans-Dec-2-enoyl-CoA + H2O  (cytosol)
   Genes: WP_004209037.1 or WP_004209485.1 or WP_004209559.1 or WP_004210213.1 or A6768_RS03045 or WP_004212056.1 or WP_004212092.1 or WP_004212285.1

31. Acyl-CoA dehydrogenase (decanoyl-CoA), EC 1.3.99.3
   Decanoyl-CoA (n-C10:0CoA) + FAD <-> Trans-Dec-2-enoyl-CoA + FADH2  (cytosol)
   Genes: WP_004206973.1 or WP_004208442.1 or WP_004209441.1 or WP_004209447.1 or WP_004209557.1 or WP_004212343.1 or WP_004212344.1

32. 3-hydroxyacyl-CoA dehydrogenase (3-oxodecanoyl-CoA), EC 1.1.1.35
   (S)-3-Hydroxydecanoyl-CoA + NAD+ -> 3-Oxodecanoyl-CoA + H+ + NADH  (cytosol)
   Genes: WP_004209087.1 or WP_004209559.1 or WP_004210187.1 or A6768_RS03045

33. Acetyl-CoA C-acyltransferase (dodecanoyl-CoA) (r), EC 2.3.1.9
   Acetyl-CoA + Dodecanoyl-CoA (n-C12:0CoA) <-> 3-Oxotetradecanoyl-CoA + CoA  (cytosol)
   Genes: WP_004209089.1 or WP_004212050.1

34. 3-hydroxyacyl-CoA dehydrogenase (3-oxotetradecanoyl-CoA), EC 1.1.1.35
   3-Oxotetradecanoyl-CoA + H+ + NADH <-> (S)-3-Hydroxytetradecanoyl-CoA + NAD+  (cytosol)
   Genes: WP_004206971.1 or WP_004207023.1 or WP_004209372.1 or WP_004209559.1

35. 3-hydroxyacyl-CoA dehydrogenase (3-oxotetradecanoyl-CoA), EC 1.1.1.35
   (S)-3-Hydroxytetradecanoyl-CoA + NAD+ -> 3-Oxotetradecanoyl-CoA + H+ + NADH  (cytosol)
   Genes: WP_004209087.1 or WP_004209559.1 or WP_004210187.1 or A6768_RS03045

36. Acetyl-CoA C-acyltransferase (tetradecanoyl-CoA) (r), EC 2.3.1.9
   Acetyl-CoA + Tetradecanoyl-CoA (n-C14:0CoA) <-> 3-Oxohexadecanoyl-CoA + CoA  (cytosol)
   Genes: WP_004206969.1 or WP_004209089.1 or WP_004212050.1

37. 3-hydroxyacyl-CoA dehydrogenase (3-oxohexadecanoyl-CoA), EC 1.1.1.35
   3-Oxohexadecanoyl-CoA + H+ + NADH <-> (S)-3-Hydroxyhexadecanoyl-CoA + NAD+  (cytosol)
   Genes: WP_004206971.1 or WP_004207023.1 or WP_004209372.1 or WP_004209559.1

38. 3-hydroxyacyl-CoA dehydrogenase (3-oxohexadecanoyl-CoA), EC 1.1.1.35
   (S)-3-Hydroxyhexadecanoyl-CoA + NAD+ -> 3-Oxohexadecanoyl-CoA + H+ + NADH  (cytosol)
   Genes: WP_004209087.1 or WP_004209559.1 or WP_004210187.1 or A6768_RS03045

39. Acetyl-CoA acyltransferase (hexadecanoyl-CoA), (r)
   3-Oxooctadecanoyl-CoA + CoA <-> Acetyl-CoA + Palmitoyl-CoA (n-C16:0CoA)  (cytosol)
   Genes: WP_004209089.1 or WP_004212050.1 or WP_004212321.1

40. Acetyl-CoA carboxylase, EC 6.4.1.2
   Acetyl-CoA + ATP + Bicarbonate -> ADP + H+ + Malonyl-CoA + Phosphate  (cytosol)
   Genes: accD and WP_004210354.1 and accB and WP_004211198.1

41. Malonyl-CoA-ACP transacylase, EC 2.3.1.86
   Acyl carrier protein + Malonyl-CoA <-> CoA + Malonyl-[acyl-carrier protein]  (cytosol)
   Genes: WP_004212090.1

42. Fatty acid biosynthesis (n-C12:0)
   Acetoacetyl-ACP + 14 H+ + 4 Malonyl-[acyl-carrier protein] + 10 NADPH -> 4 Acyl carrier protein + 4 CO2 + Dodecanoyl-ACP (n-C12:0ACP) + 5 H2O + 10 NADP+  (cytosol)
   Genes: fabI and fabZ and WP_004212094.1 and WP_004212097.1

43. Acetyl-CoA ACP transacylase, EC 2.3.1.86
   Acyl carrier protein + Acetyl-CoA <-> Acetyl-ACP + CoA  (cytosol)
   Genes: WP_004212097.1 or WP_037490861.1 or (A6768_RS04720 and WP_037490861.1)

44. Beta-ketoacyl-ACP synthase, EC 2.3.1.86
   Acetyl-ACP + H+ + Malonyl-[acyl-carrier protein] -> Acyl carrier protein + Acetoacetyl-ACP + CO2  (cytosol)
   Genes: WP_004212097.1 or WP_037490861.1

45. Fatty acid biosynthesis (n-C14:0)
   Acetoacetyl-ACP + 17 H+ + 5 Malonyl-[acyl-carrier protein] + 12 NADPH -> 5 Acyl carrier protein + 5 CO2 + 6 H2O + Myristoyl-ACP (n-C14:0ACP) + 12 NADP+  (cytosol)
   Genes: fabI and fabZ and WP_004212094.1 and WP_004212097.1

46. Fatty acid biosynthesis (n-C16:0)
   Acetoacetyl-ACP + 20 H+ + 6 Malonyl-[acyl-carrier protein] + 14 NADPH -> 6 Acyl carrier protein + 6 CO2 + 7 H2O + 14 NADP+ + Palmitoyl-ACP (n-C16:0ACP)  (cytosol)
   Genes: fabI and fabZ and WP_004212094.1 and WP_004212097.1

47. 3-hydroxy-myristoyl-ACP synthesis
   Dodecanoyl-ACP (n-C12:0ACP) + 2 H+ + Malonyl-[acyl-carrier protein] + NADPH -> (R)-3-Hydroxytetradecanoyl-[acyl-carrier protein] + Acyl carrier protein + CO2 + NADP+  (cytosol)
   Genes: WP_004212094.1 and WP_004212097.1

48. Beta-ketoacyl-ACP synthase (2), EC 2.3.1.180
   Acetyl-CoA + H+ + Malonyl-[acyl-carrier protein] -> Acetoacetyl-ACP + CO2 + CoA  (cytosol)
   Genes: WP_004212097.1 or WP_037490861.1

49. Malonyl-ACP decarboxylase, EC 4.1.1.87
   H+ + Malonyl-[acyl-carrier protein] -> Acetyl-ACP + CO2  (cytosol)
   Genes: WP_004212097.1 or WP_037490861.1

50. Acetyl-CoA C-acyltransferase (decanoyl-CoA) (r), EC 2.3.1.9
   3-Oxododecanoyl-CoA + CoA -> Acetyl-CoA + Decanoyl-CoA (n-C10:0CoA)  (cytosol)
   Genes: WP_004209089.1 or WP_004212050.1

51. 3-hydroxyacyl-CoA dehydrogenase (3-oxododecanoyl-CoA), EC 1.1.1.35
   3-Oxododecanoyl-CoA + H+ + NADH <-> (S)-3-Hydroxydodecanoyl-CoA + NAD+  (cytosol)
   Genes: WP_004206971.1 or WP_004207023.1 or WP_004209372.1 or WP_004209559.1

52. 3-hydroxyacyl-CoA dehydrogenase (3-oxododecanoyl-CoA), EC 1.1.1.35
   (S)-3-Hydroxydodecanoyl-CoA + NAD+ -> 3-Oxododecanoyl-CoA + H+ + NADH  (cytosol)
   Genes: WP_004209087.1 or WP_004209559.1 or WP_004210187.1 or A6768_RS03045

53. 3-hydroxyacyl-CoA dehydrogenase (3-oxooctadecanoyl-CoA), peroxisomal, EC 1.1.1.35
   3-Oxooctadecanoyl-CoA + H+ + NADH <-> (S)-3-Hydroxyoctadecanoyl-CoA + NAD+  (cytosol)
   Genes: WP_004207023.1 or WP_004209372.1 or WP_004209559.1

54. 3-hydroxyacyl-CoA dehydrogenase (3-oxooctadecanoyl-CoA), EC 1.1.1.35
   (S)-3-Hydroxyoctadecanoyl-CoA + NAD+ -> 3-Oxooctadecanoyl-CoA + H+ + NADH  (cytosol)
   Genes: WP_004209559.1 or WP_004210187.1 or A6768_RS03045

Genes: WP_004207221.1, WP_004209089.1, WP_004212050.1, WP_004212307.1, WP_004212333.1, WP_051156881.1, WP_004206969.1, WP_004212321.1, accD, WP_004210354.1, accB, WP_004211198.1, WP_004206973.1, WP_004208442.1, WP_004209085.1, WP_004209441.1, WP_004209447.1, WP_004209557.1, WP_004212343.1, WP_004212344.1, WP_004212097.1, WP_037490861.1, A6768_RS04720, fabI, fabZ, WP_004212094.1, WP_004209037.1, WP_004209485.1, WP_004209559.1, WP_004210187.1, WP_004210213.1, A6768_RS03045, WP_004212092.1, WP_004212285.1, WP_004212056.1, WP_004212308.1, WP_004207023.1, WP_004209372.1, WP_004209087.1, WP_004206971.1, WP_004209086.1, WP_004212090.1